# Protein biosynthesis > ribosome biogenesis > small ribosomal subunit (SSU) > SSU proteome > component RPS19

Organism: Physcomitrium patens
Source: MapMan bin assignment (PLAZA 5.0)

Genes assigned to this bin (5):
LOC112278467 LOC112278888 LOC112288469 LOC112291841 LOC112294075

Identifier: 17.1.3.1.21
Parent bin: Protein biosynthesis > ribosome biogenesis > small ribosomal subunit (SSU) > SSU proteome
